Multi-process regulation > phosphatidylinositol and inositol phosphate system > degradation
Petunia axillaris, MapMan bin assignment (PLAZA 5.0)

Identifier: 27.5.2
Parent bin: Multi-process regulation > phosphatidylinositol and inositol phosphate system
Child terms with annotated genes: Multi-process regulation > phosphatidylinositol and inositol phosphate system > degradation > myo-inositol-1-phosphate phosphatase (2); Multi-process regulation > phosphatidylinositol and inositol phosphate system > degradation > inositol-phosphate monophosphatase (IMPL) (1); Multi-process regulation > phosphatidylinositol and inositol phosphate system > degradation > inositol-polyphosphate 1-phosphatase (SAL) (1); Multi-process regulation > phosphatidylinositol and inositol phosphate system > degradation > 5-phosphatase activities (17); Multi-process regulation > phosphatidylinositol and inositol phosphate system > degradation > phosphoinositide 3-phosphatase (PTEN) (4); Multi-process regulation > phosphatidylinositol and inositol phosphate system > degradation > phosphatidylinositol 3-phosphate phosphatase (MTM) (1); Multi-process regulation > phosphatidylinositol and inositol phosphate system > degradation > SAC phosphoinositide phosphatase activities (7); Multi-process regulation > phosphatidylinositol and inositol phosphate system > degradation > phosphatidylinositol phospholipase C (PI-PLC) (6)

Multi-process regulation > phosphatidylinositol and inositol phosphate system > degradation > myo-inositol-1-phosphate phosphatase (2):
Peaxi162Scf00352g00717, Peaxi162Scf00520g00217

Multi-process regulation > phosphatidylinositol and inositol phosphate system > degradation > inositol-phosphate monophosphatase (IMPL) (1):
Peaxi162Scf00149g00811

Multi-process regulation > phosphatidylinositol and inositol phosphate system > degradation > inositol-polyphosphate 1-phosphatase (SAL) (1):
Peaxi162Scf00525g00018

Multi-process regulation > phosphatidylinositol and inositol phosphate system > degradation > 5-phosphatase activities (17):
Peaxi162Scf00039g01012 Peaxi162Scf00057g02526 Peaxi162Scf00092g00115 Peaxi162Scf00102g00633 Peaxi162Scf00129g00066 Peaxi162Scf00131g00029 Peaxi162Scf00169g00919 Peaxi162Scf00171g00932 Peaxi162Scf00230g00116 Peaxi162Scf00312g00614 Peaxi162Scf00360g00076 Peaxi162Scf00422g00510 Peaxi162Scf00447g00116 Peaxi162Scf00643g00651 Peaxi162Scf01111g00311 Peaxi162Scf01205g00030 Peaxi162Scf02754g00016

Multi-process regulation > phosphatidylinositol and inositol phosphate system > degradation > phosphoinositide 3-phosphatase (PTEN) (4):
Peaxi162Scf00016g02248, Peaxi162Scf00152g00127, Peaxi162Scf00451g00420, Peaxi162Scf00549g00430

Multi-process regulation > phosphatidylinositol and inositol phosphate system > degradation > phosphatidylinositol 3-phosphate phosphatase (MTM) (1):
Peaxi162Scf00398g00058

Multi-process regulation > phosphatidylinositol and inositol phosphate system > degradation > SAC phosphoinositide phosphatase activities (7):
Peaxi162Scf00014g00217, Peaxi162Scf00038g02246, Peaxi162Scf00320g00124, Peaxi162Scf00391g00737, Peaxi162Scf00580g00310, Peaxi162Scf00883g00910, Peaxi162Scf01051g00136

Multi-process regulation > phosphatidylinositol and inositol phosphate system > degradation > phosphatidylinositol phospholipase C (PI-PLC) (6):
Peaxi162Scf00014g00414, Peaxi162Scf00025g00711, Peaxi162Scf00540g00312, Peaxi162Scf00825g00234, Peaxi162Scf00957g00111, Peaxi162Scf01208g00142
